Acetoin degradation in Nitrososphaera viennensis EN76

Class: Ketone degradation. Proteins placed by automatic annotation (unreviewed entries).

Other members. Genes: NVIE_021870 (A0A060HSL9)
